Lipopolysaccharide biosynthesis in Echinicola soli

Class: Bacterial outer membrane biogenesis. Proteins placed by automatic annotation (unreviewed entries).

Member: 3-deoxy-8-phosphooctulonate synthase (EC 2.5.1.55). Genes: kdsA (FKX85_10165, A0A514CP02)
  D-arabinose 5-phosphate + phosphoenolpyruvate + H2O = 3-deoxy-alpha-D-manno-2-octulosonate-8-phosphate + phosphate [RHEA:14053]
